Colorectal cancer - Nyctereutes procyonoides (raccoon dog)
KEGG pathway npo05210
Organism: Nyctereutes procyonoides (raccoon dog) (Eukaryotes > Animals > Mammals > Carnivora)
Derived from the reference map by orthology, which does not show that the pathway is active here.
Class: Human Diseases > Cancer: specific types

Colorectal cancer (CRC) is the second largest cause of cancer-related deaths in Western countries. CRC arises from the colorectal epithelium as a result of the accumulation of genetic alterations in defined oncogenes and tumour suppressor genes (TSG). Two major mechanisms of genomic instability have been identified in sporadic CRC progression. The first, known as chromosomal instability (CIN), results from a series of genetic changes that involve the activation of oncogenes such as K-ras and inactivation of TSG such as p53, DCC/Smad4, and APC. The second, known as microsatellite instability (MSI), results from inactivation of the DNA mismatch repair genes MLH1 and/or MSH2 by hypermethylation of their promoter, and secondary mutation of genes with coding microsatellites, such as transforming growth factor receptor II (TGF-RII) and BAX. Hereditary syndromes have germline mutations in specific genes (mutation in the tumour suppressor gene APC on chromosome 5q in FAP, mutated DNA mismatch repair genes in HNPCC).

## Interactions and regulation (reference wiring, genes placed by orthology)
Key: -> activation, -| inhibition, => induced expression, =| repressed expression, --- binding, -+- dissociation, ..> indirect effect, -/- lost interaction, ... state change.
GSK3B -/- CTNNB1
CTNNB1 -> TCF7 group (TCF7, TCF7L1, TCF7L2, LEF1)
TCF7 group => MYC; CCND1
KRAS -> PIK3CD group (PIK3CD, PIK3CA, PIK3CB, PIK3R1, PIK3R3, PIK3R2); BRAF/RAF1/ARAF; RALGDS
PIK3CD group -> AKT3 group (AKT3, AKT1, AKT2, 129517633 [AKT], 129514778 [AKT])
AKT3 group phosphorylates GSK3B, BAD and CASP9
BRAF/RAF1/ARAF phosphorylates MAP2K1/MAP2K2
MAP2K1/MAP2K2 phosphorylates MAPK1/MAPK3/129502349 [ERK]
MAPK1/MAPK3/129502349 [ERK] phosphorylates JUN, FOS and MYC
MYC => CCND1
FOS => CCND1
JUN => CCND1
RALGDS -> RALA/RALB
RALA/RALB -> RAC1 group (RAC1, RAC2, RAC3, RHOA)
RAC1 group -> MAPK9/MAPK10/MAPK8
the complex of TGFBR1 + TGFBR2 -/- SMAD2/SMAD3
SMAD2/SMAD3 --- 129495555 [SMAD4]/129514601 [SMAD4]
CASP3 -> 129495456 [DCC]/129514498 [DCC]
129495456 [DCC]/129514498 [DCC] -/- the complex of CASP9 + APPL1
the complex of CASP9 + APPL1 -/- CASP3
BAX -| 129495480 [BCL2]/129514527 [BCL2]
EGF -> EGFR
EGFR -> GRB2
EGFR -> PIK3CD group (indirect effect)
GRB2 -> SOS2/SOS1
SOS2/SOS1 -> HRAS/KRAS/NRAS
HRAS/KRAS/NRAS -> BRAF/RAF1/ARAF
BRAF/RAF1/ARAF -> MAP2K1/MAP2K2 (phosphorylation)
MAP2K1/MAP2K2 -> MAPK1/MAPK3/129502349 [ERK] (phosphorylation)
PIK3CD group -> Phosphatidylinositol-3,4,5-trisphosphate
Phosphatidylinositol-3,4,5-trisphosphate -> AKT3 group
AKT3 group -> MTOR
MTOR -> RPS6KB2/RPS6KB1
129495504 [PMAIP1]/129514545 [PMAIP1] -| 129495480 [BCL2]/129514527 [BCL2]
BCL2L11 -| 129495480 [BCL2]/129514527 [BCL2]
BAD -| 129495480 [BCL2]/129514527 [BCL2]
BBC3 -| 129495480 [BCL2]/129514527 [BCL2]
TP53 -/- CDKN1A; GADD45G/GADD45A/GADD45B; BAX; BAK1; DDB2; POLK
TGFA -> EGFR
EREG -> EGFR
AREG -> EGFR

## Genes
GSK3B (129503652): glycogen synthase kinase-3 beta isoform X1 [K03083; EC 2.7.11.26]
AXIN1 (129519365): axin-1 isoform X1 [K02157]
AXIN2 (129507164): axin-2 isoform X1 [K04385]
CTNNB1 (129506984): catenin beta-1 [K02105]
APC (129519526): adenomatous polyposis coli protein isoform X1 [K02085]
APC2 (129521503): LOW QUALITY PROTEIN: adenomatous polyposis coli protein 2 [K02085]
TCF7 (129494859): transcription factor 7 isoform X1 [K02620]
TCF7L1 (129510910): transcription factor 7-like 1 [K04490]
TCF7L2 (129493862): transcription factor 7-like 2 isoform X1 [K04491]
LEF1 (129521205): lymphoid enhancer-binding factor 1 isoform X1 [K04492]
MYC (129502657): myc proto-oncogene protein [K04377]
CCND1 (129502968): G1/S-specific cyclin-D1 [K04503]
KRAS (129505561): GTPase KRas isoform X1 [K07827]
PIK3CD (129496789): phosphatidylinositol 4,5-bisphosphate 3-kinase catalytic subunit delta isoform isoform X1 [K00922; EC 2.7.1.153]
PIK3CA (129498637): phosphatidylinositol 4,5-bisphosphate 3-kinase catalytic subunit alpha isoform [K00922; EC 2.7.1.153]
PIK3CB (129507069): phosphatidylinositol 4,5-bisphosphate 3-kinase catalytic subunit beta isoform [K00922; EC 2.7.1.153]
PIK3R1 (129513452): phosphatidylinositol 3-kinase regulatory subunit alpha isoform X1 [K02649]
PIK3R3 (129520803): phosphatidylinositol 3-kinase regulatory subunit gamma isoform X1 [K02649]
PIK3R2 (129522073): phosphatidylinositol 3-kinase regulatory subunit beta [K02649]
AKT3 (129508823): RAC-gamma serine/threonine-protein kinase [K04456; EC 2.7.11.1]
AKT1 (129495892): RAC-alpha serine/threonine-protein kinase [K04456; EC 2.7.11.1]
AKT2 (129499851): RAC-beta serine/threonine-protein kinase isoform X1 [K04456; EC 2.7.11.1]
129517633: RAC serine/threonine-protein kinase [K04456; EC 2.7.11.1]
129514778: RAC serine/threonine-protein kinase [K04456; EC 2.7.11.1]
BAD (129503119): bcl2-associated agonist of cell death [K02158]
CASP9 (129513406): caspase-9 [K04399; EC 3.4.22.62]
ARAF (129518309): serine/threonine-protein kinase A-Raf [K08845; EC 2.7.11.1]
BRAF (129515848): serine/threonine-protein kinase B-raf isoform X1 [K04365; EC 2.7.11.1]
RAF1 (129522592): RAF proto-oncogene serine/threonine-protein kinase isoform X1 [K04366; EC 2.7.11.1]
MAP2K1 (129506345): dual specificity mitogen-activated protein kinase kinase 1 [K04368; EC 2.7.12.2]
MAP2K2 (129522322): dual specificity mitogen-activated protein kinase kinase 2 [K04369; EC 2.7.12.2]
129502349: mitogen-activated protein kinase 1/3 [K04371; EC 2.7.11.24]
MAPK1 (129507918): mitogen-activated protein kinase 1 [K04371; EC 2.7.11.24]
MAPK3 (129519082): mitogen-activated protein kinase 3 [K04371; EC 2.7.11.24]
JUN (129497811): transcription factor Jun [K04448]
FOS (129496401): protein c-Fos [K04379]
RALGDS (129513831): ral guanine nucleotide dissociation stimulator isoform X1 [K08732]
RALA (129494120): ras-related protein Ral-A [K07834]
RALB (129503858): ras-related protein Ral-B [K07835]
RAC1 (129519689): ras-related C3 botulinum toxin substrate 1 isoform X1 [K04392]
RAC2 (129511656): ras-related C3 botulinum toxin substrate 2 isoform X1 [K07860]
RAC3 (129513923): ras-related C3 botulinum toxin substrate 3 isoform X1 [K07861]
RHOA (129521354): transforming protein RhoA [K04513]
MAPK9 (129494670): mitogen-activated protein kinase 9 isoform X1 [K04440; EC 2.7.11.24]
MAPK10 (129501796): mitogen-activated protein kinase 10 isoform X1 [K04440; EC 2.7.11.24]
MAPK8 (129522825): mitogen-activated protein kinase 8 isoform X1 [K04440; EC 2.7.11.24]
129495456: netrin receptor DCC-like [K06765]
129514498: netrin receptor DCC [K06765]
CASP3 (129503548): caspase-3 isoform X1 [K02187; EC 3.4.22.56]
APPL1 (129521919): DCC-interacting protein 13-alpha [K08733]
TGFB1 (129500810): transforming growth factor beta-1 proprotein isoform X1 [K13375]
TGFB2 (129515208): transforming growth factor beta-2 proprotein isoform X1 [K13376]
TGFB3 (129496088): transforming growth factor beta-3 proprotein [K13377]
TGFBR1 (129495112): TGF-beta receptor type-1 isoform X1 [K04674; EC 2.7.11.30]
TGFBR2 (129507207): TGF-beta receptor type-2 [K04388; EC 2.7.11.30]
SMAD2 (129508622): mothers against decapentaplegic homolog 2 isoform X1 [K04500]
SMAD3 (129506293): mothers against decapentaplegic homolog 3 isoform X1 [K23605]
129495555: mothers against decapentaplegic homolog 4 [K04501]
129514601: mothers against decapentaplegic homolog 4 [K04501]
129505236: DNA mismatch repair protein Mlh1-like [K08734]
MLH1 (129507335): DNA mismatch repair protein Mlh1 [K08734]
MSH2 (129511979): DNA mismatch repair protein Msh2 [K08735]
MSH3 (129521059): DNA mismatch repair protein Msh3 isoform X1 [K08736]
MSH6 (129511373): DNA mismatch repair protein Msh6 isoform X1 [K08737]
BAX (129501028): apoptosis regulator BAX isoform X1 [K02159]
129495504: phorbol-12-myristate-13-acetate-induced protein 1 [K10131]
129514545: phorbol-12-myristate-13-acetate-induced protein 1 [K10131]
BCL2L11 (129510903): bcl-2-like protein 11 isoform X1 [K16341]
BBC3 (129499660): bcl-2-binding component 3 [K10132]
129495480: apoptosis regulator Bcl-2 isoform X1 [K02161]
129514527: apoptosis regulator Bcl-2 isoform X1 [K02161]
129502969: cytochrome c [K08738]
129506647: cytochrome c [K08738]
129515281: cytochrome c [K08738]
129518214: cytochrome c [K08738]
TP53 (129497070): cellular tumor antigen p53 isoform X1 [K04451]
CDKN1A (129512989): cyclin-dependent kinase inhibitor 1 [K06625]
GADD45G (129500388): growth arrest and DNA damage-inducible protein GADD45 gamma isoform X1 [K04402]
GADD45A (129519073): growth arrest and DNA damage-inducible protein GADD45 alpha [K04402]
GADD45B (129521889): growth arrest and DNA damage-inducible protein GADD45 beta [K04402]
BAK1 (129513046): bcl-2 homologous antagonist/killer isoform X1 [K14021]
DDB2 (129499055): DNA damage-binding protein 2 isoform X1 [K10140]
POLK (129521032): DNA polymerase kappa isoform X1 [K03511; EC 2.7.7.7]
EGF (129521218): pro-epidermal growth factor isoform X1 [K04357]
TGFA (129511504): protransforming growth factor alpha [K08774]
EREG (129519490): proepiregulin [K09784]
AREG (129520579): amphiregulin [K09782]
EGFR (129494118): epidermal growth factor receptor isoform X1 [K04361; EC 2.7.10.1]
GRB2 (129511906): growth factor receptor-bound protein 2 [K04364]
SOS2 (129496132): son of sevenless homolog 2 [K03099]
SOS1 (129510881): son of sevenless homolog 1 isoform X1 [K03099]
HRAS (129494224): GTPase HRas isoform X1 [K02833]
NRAS (129501466): GTPase NRas [K07828]
MTOR (129513263): serine/threonine-protein kinase mTOR [K07203; EC 2.7.11.1]
RPS6KB2 (129501834): ribosomal protein S6 kinase beta-2 isoform X1 [K04688; EC 2.7.11.1]
RPS6KB1 (129510988): ribosomal protein S6 kinase beta-1 isoform X1 [K04688; EC 2.7.11.1]

## Compounds on the reference map, across all species
Phosphatidylinositol-3,4,5-trisphosphate

## Related pathways
MAPK signaling pathway; ErbB signaling pathway; Cell cycle; p53 signaling pathway; mTOR signaling pathway; PI3K-Akt signaling pathway; Apoptosis; Wnt signaling pathway; TGF-beta signaling pathway
